L-isoleucine biosynthesis in Bipolaris zeicola 26-R-13

Class: Amino-acid biosynthesis. Proteins placed by automatic annotation (unreviewed entries).

Sub-pathway: 2-oxobutanoate from L-threonine
Step 1 of 1: threonine ammonia-lyase (EC 4.3.1.19). Genes: COCCADRAFT_21859 (W6YTU2)
  L-threonine = 2-oxobutanoate + NH4(+) [RHEA:22108]

Sub-pathway: L-isoleucine from 2-oxobutanoate
Step 1 of 4: acetolactate synthase (EC 2.2.1.6). Genes: COCCADRAFT_9918 (W6XPN1), COCCADRAFT_84345 (W6YJQ1)
  2 pyruvate + H(+) = (2S)-2-acetolactate + CO2 [RHEA:25249]
Step 2 of 4: ketol-acid reductoisomerase (NADP(+)) (EC 1.1.1.86); ketol-acid reductoisomerase [NAD(P)(+)] (EC 1.1.1.383). Genes: COCCADRAFT_87398 (W6YGL5)
  (2R)-2,3-dihydroxy-3-methylbutanoate + NADP(+) = (2S)-2-acetolactate + NADPH + H(+) [RHEA:22068]
  (2R,3R)-2,3-dihydroxy-3-methylpentanoate + NADP(+) = (S)-2-ethyl-2-hydroxy-3-oxobutanoate + NADPH + H(+) [RHEA:13493]
Step 3 of 4: dihydroxy-acid dehydratase (EC 4.2.1.9). Genes: COCCADRAFT_107369 (W6XTX4), COCCADRAFT_100667 (W6YK92)
  (2R)-2,3-dihydroxy-3-methylbutanoate = 3-methyl-2-oxobutanoate + H2O [RHEA:24809]
  (2R,3R)-2,3-dihydroxy-3-methylpentanoate = (S)-3-methyl-2-oxopentanoate + H2O [RHEA:27694]

Not placed at a step:
Other members. Genes: COCCADRAFT_6630 (W6Y815)
